Tetrahydrofolate interconversion in Anaerobacterium chartisolvens

Class: One-carbon metabolism. Proteins placed by automatic annotation (unreviewed entries).

Member: glycine hydroxymethyltransferase (EC 2.1.2.1). Genes: glyA (DFR58_10984, A0A369B8J1)
  (6R)-5,10-methylene-5,6,7,8-tetrahydrofolate + glycine + H2O = (6S)-5,6,7,8-tetrahydrofolate + L-serine [RHEA:15481]
Member: methylenetetrahydrofolate reductase (NADH) (EC 1.5.1.54); methylenetetrahydrofolate reductase [NAD(P)H] (EC 1.5.1.20). Genes: DFR58_1015 (A0A369BGX8)
  (6S)-5-methyl-5,6,7,8-tetrahydrofolate + NAD(+) = (6R)-5,10-methylene-5,6,7,8-tetrahydrofolate + NADH + H(+) [RHEA:19821]
Member: formate--tetrahydrofolate ligase (EC 6.3.4.3). Genes: fhs (DFR58_11269, A0A369B6C6)
  (6S)-5,6,7,8-tetrahydrofolate + formate + ATP = (6R)-10-formyltetrahydrofolate + ADP + phosphate [RHEA:20221]
Member: methenyltetrahydrofolate cyclohydrolase (EC 3.5.4.9); methylenetetrahydrofolate dehydrogenase (NADP(+)) (EC 1.5.1.5). Genes: folD (DFR58_10820, A0A369B9C2)
  (6R)-5,10-methenyltetrahydrofolate + H2O = (6R)-10-formyltetrahydrofolate + H(+) [RHEA:23700]
  (6R)-5,10-methylene-5,6,7,8-tetrahydrofolate + NADP(+) = (6R)-5,10-methenyltetrahydrofolate + NADPH [RHEA:22812]
